Glycogen biosynthesis in Gemmata obscuriglobus

Class: Glycan biosynthesis. Proteins placed by automatic annotation (unreviewed entries).

Member: glucose-1-phosphate adenylyltransferase (EC 2.7.7.27). Genes: glgC (C1280_31480, A0A2Z3HDM7)
  alpha-D-glucose 1-phosphate + ATP + H(+) = ADP-alpha-D-glucose + diphosphate [RHEA:12120]
Member: starch synthase (EC 2.4.1.21). Genes: glgA (C1280_15820, A0A2Z3GV85)
  [(1->4)-alpha-D-glucosyl](n) + ADP-alpha-D-glucose = [(1->4)-alpha-D-glucosyl](n+1) + ADP + H(+) [RHEA:18189]
Other members. Genes: C1280_04930 (A0A2Z3GY48), glgB (C1280_05995, A0A2Z3H6M8)
